Glycolysis / Gluconeogenesis in Pseudomonas sp. StFLB209
Subsystem of KBase model GCF_000829415.1, a genome-scale metabolic model of Pseudomonas sp. StFLB209. It holds 21 reactions and 44 genes.
The model file names no subsystems; reactions are grouped by the subsystem or pathway that their identifiers have in BiGG, VMH, KEGG or MetaCyc, so a group may be only a fragment of its pathway.

reaction | equation | compartment | EC | gene rule | PMID
rxn00247_c0: ATP:oxaloacetate carboxy-lyase (transphosphorylating;phosphoenolpyruvate-forming) | ATP + Oxaloacetate → ADP + CO2 + Phosphoenolpyruvate | cytosol | 4.1.1.49 | PSCI_RS07190 | -
rxn00148_c0: ATP:pyruvate 2-O-phosphotransferase | ATP + Pyruvate ⇌ ADP + Phosphoenolpyruvate + H+ | cytosol | 2.7.1.40 | PSCI_RS14790 | -
rxn00459_c0: 2-phospho-D-glycerate hydro-lyase (phosphoenolpyruvate-forming) | 2-Phospho-D-glycerate ⇌ H2O + Phosphoenolpyruvate | cytosol | 4.2.1.11 | PSCI_RS15985 | -
rxn00499_c0: (S)-Lactate:NAD+ oxidoreductase | NAD + L-Lactate ⇌ NADH + Pyruvate + H+ | cytosol | 1.1.1.27 | PSCI_RS22920 | -
rxn00011_c0: pyruvate:thiamin diphosphate acetaldehydetransferase (decarboxylating) | Pyruvate + TPP + H+ → CO2 + 2-Hydroxyethyl-ThPP | cytosol | 1.2.4.1, 2.2.1.6, 4.1.1.1 | (PSCI_RS04850 and PSCI_RS04845) or PSCI_RS11645 | -
rxn02342_c0: 2-(alpha-Hydroxyethyl)thiamine diphosphate:lipoamide | Lipoamide + 2-Hydroxyethyl-ThPP ⇌ TPP + S-Acetyldihydrolipoamide | cytosol | 1.2.4.1 | PSCI_RS11645 | -
rxn01871_c0: acetyl-CoA:enzyme N6-(dihydrolipoyl)lysine S-acetyltransferase | Acetyl-CoA + Dihydrolipoamide ⇌ CoA + S-Acetyldihydrolipoamide | cytosol | 2.3.1.12 | PSCI_RS11640 | -
rxn08615_c0: glycogen synthase (ADPGlc) | ADPglucose + glycogen(n-1) ⇌ ADP + Glycogen | cytosol | 2.4.1.21 | PSCI_RS22000 | -
rxn01106_c0: 2-Phospho-D-glycerate 2,3-phosphomutase | 2-Phospho-D-glycerate ⇌ 3-Phosphoglycerate | cytosol | 5.4.2.1, 5.4.2.11, 5.4.2.12 | PSCI_RS23540 or PSCI_RS06755 | -
rxn01100_c0: ATP:3-phospho-D-glycerate 1-phosphotransferase | ATP + 3-Phosphoglycerate ⇌ ADP + 1,3-Bisphospho-D-glycerate | cytosol | 2.7.2.3 | PSCI_RS10770 | -
rxn00781_c0: D-Glyceraldehyde-3-phosphate:NAD+ oxidoreductase(phosphorylating) | NAD + Phosphate + Glyceraldehyde3-phosphate ⇌ NADH + H+ + 1,3-Bisphospho-D-glycerate | cytosol | 1.2.1.12, 1.2.1.59 | PSCI_RS03465 | -
rxn00782_c0: D-Glyceraldehyde-3-phosphate:NADP+ oxidoreductase(phosphorylating) | NADPH + H+ + 1,3-Bisphospho-D-glycerate → NADP + Phosphate + Glyceraldehyde3-phosphate | cytosol | 1.2.1.13, 1.2.1.59 | PSCI_RS18955 | -
rxn00747_c0: D-glyceraldehyde-3-phosphate aldose-ketose-isomerase | Glyceraldehyde3-phosphate ⇌ Glycerone-phosphate | cytosol | 5.3.1.1 | PSCI_RS02185 or PSCI_RS13875 | -
rxn00543_c0: Ethanol:NAD+ oxidoreductase | NAD + Ethanol ⇌ NADH + H+ + Acetaldehyde | cytosol | 1.1.1.1, 1.1.1.71 | PSCI_RS19280 and PSCI_RS24945 and PSCI_RS22850 and PSCI_RS21030 and PSCI_RS23195 and PSCI_RS23315 and PSCI_RS15005 and PSCI_RS27925 | -
rxn00506_c0: Acetaldehyde:NAD+ oxidoreductase | H2O + NAD + Acetaldehyde → NADH + Acetate + 2 H+ | cytosol | 1.2.1.3, 1.2.1.5 | PSCI_RS10990 and PSCI_RS24510 and PSCI_RS12625 and PSCI_RS17125 and PSCI_RS28305 and PSCI_RS12335 and PSCI_RS08105 and PSCI_RS02255 and PSCI_RS21055 and PSCI_RS10620 and PSCI_RS23170 and PSCI_RS12710 and PSCI_RS13415 | -
rxn00175_c0: Acetate:CoA ligase (AMP-forming) | ATP + CoA + Acetate ⇌ PPi + AMP + Acetyl-CoA + H+ | cytosol | 6.2.1.1 | PSCI_RS00900 and PSCI_RS04970 | -
rxn00704_c0: alpha-D-Glucose 1-phosphate 1,6-phosphomutase | Glucose-1-phosphate ⇌ D-glucose-6-phosphate | cytosol | 5.4.2.2, 5.4.2.5 | PSCI_RS08030 and PSCI_RS21200 | -
rxn01977_c0: alpha-D-Glucose 6-phosphate ketol-isomerase | D-glucose-6-phosphate ⇌ beta-D-Glucose 6-phosphate | cytosol | 5.1.3.15, 5.3.1.9 | PSCI_RS04965 | -
rxn02380_c0: beta-D-Glucose 6-phosphate ketol-isomerase | beta-D-Glucose 6-phosphate ⇌ D-fructose-6-phosphate | cytosol | 5.3.1.9 | PSCI_RS04965 | -
rxn01169_c0: ATP:beta-D-glucose 6-phosphotransferase | ATP + beta-D-Glucose ⇌ ADP + H+ + beta-D-Glucose 6-phosphate | cytosol | 2.7.1.1, 2.7.1.2 | PSCI_RS03455 | -
rxn01171_c0: D-glucose 1-epimerase | D-Glucose ⇌ beta-D-Glucose | cytosol | 5.1.3.3 | PSCI_RS09355 | -